Organism: Solanum tuberosum
Source: MapMan bin assignment (PLAZA 5.0)

Genes assigned to this bin (1):
- ZEP

MapMan bin: Secondary metabolism > terpenoids > carotenoid biosynthesis > xanthophylls > zeaxanthin epoxidase (ZEP)
Identifier: 9.1.6.2.3
Parent bin: Secondary metabolism > terpenoids > carotenoid biosynthesis > xanthophylls
